Methane metabolism - Nocardiopsis flavescens
KEGG pathway nfe00680
Organism: Nocardiopsis flavescens (Prokaryotes > Bacteria > Actinomycetota > Nocardiopsis)
The steps and any description are KEGG's general ones. This genome's genes are matched to them by orthology.
Only part of this genome's gene assignments is listed here.
Class: Metabolism > Energy metabolism

Serine biosynthesis, glycerate-3P => serine (module M00020, partly present):
(1) 3-Phospho-D-glycerate => 3-Phosphonooxypyruvate. Reaction R01513.
(2) 3-Phosphonooxypyruvate => O-Phospho-L-serine. O-Phospho-L-serine + 2-Oxoglutarate <=> 3-Phosphonooxypyruvate + L-Glutamate (R04173, EC 2.6.1.52). Catalysed by phosphoserine aminotransferase: HUT17_03850.
(3) O-Phospho-L-serine => L-Serine. O-Phospho-L-serine + H2O <=> L-Serine + Orthophosphate (R00582, EC 3.1.3.3). Catalysed by phosphoserine phosphatase: serB (HUT17_01000).

Further reactions:
  Acetate <=> Acetyl-CoA. ATP + Acetate + CoA <=> AMP + Diphosphate + Acetyl-CoA (R00235, EC 6.2.1.1). Catalysed by acetyl-CoA synthetase: acs (HUT17_00950).
  2-Phospho-D-glycerate <=> 3-Phospho-D-glycerate (R01518, EC 5.4.2.11). Catalysed by 2,3-bisphosphoglycerate-dependent phosphoglycerate mutase: HUT17_03055.
